CMP-3-deoxy-D-manno-octulosonate biosynthesis in Brumicola nitratireducens FR1064

Class: Nucleotide-sugar biosynthesis. Proteins placed by automatic annotation (unreviewed entries).

Sub-pathway: CMP-3-deoxy-D-manno-octulosonate from 3-deoxy-D-manno-octulosonate and CTP
Step 1 of 1: 3-deoxy-manno-octulosonate cytidylyltransferase (EC 2.7.7.38). Genes: kdsB (GNIT_2049, G4QLQ2)
  3-deoxy-alpha-D-manno-oct-2-ulosonate + CTP = CMP-3-deoxy-beta-D-manno-octulosonate + diphosphate [RHEA:23448]
